Regulon: 927081 targets
Species: Arabidopsis lyrata
Database: PlantRegMap
Method: promoter scan with the factor's binding motif, no further support

Genes with the motif in their promoter (999):
311738, 311904, 312030, 312611, 313173, 313393, 313480, 313929, 314408, 314991, 315656, 315892, 316186, 316204, 317081, 317083, 317300, 317994, 318448, 318449, 318717, 319360, 319609, 319692, 320279,
320374, 320428, 320885, 321057, 321132, 322019, 322150, 322424, 322690, 323833, 323966, 324181, 324904, 325150, 325490, 326886, 328182, 328280, 329280, 330601, 330970, 331461, 331608, 331646, 331822,
331872, 332733, 332797, 332984, 333020, 333043, 333071, 333309, 333428, 333785, 334100, 334268, 335432, 336171, 336653, 336810, 336962, 336990, 337040, 337374, 338615, 338681, 338725, 339695, 340623,
341087, 342249, 342380, 344325, 344326, 344468, 344684, 344787, 345995, 346899, 347530, 347652, 347965, 348779, 349549, 349579, 349604, 350108, 350126, 350453, 350602, 351234, 352273, 352954, 353533,
353659, 355462, 355506, 355743, 355953, 355996, 356111, 356151, 356437, 357096, 357124, 357481, 357563, 357610, 358384, 359028, 359038, 359069, 359435, 470059, 470286, 470412, 470458, 470695, 470736,
470753, 470757, 470813, 470883, 470958, 471023, 471034, 471036, 471060, 471229, 471451, 471664, 471740, 471866, 472077, 472135, 472188, 472214, 472333, 472428, 472710, 472794, 472800, 472836, 472969,
472990, 473022, 473023, 473146, 473267, 473294, 473306, 473311, 473376, 473506, 473698, 473742, 473846, 474064, 474096, 474402, 474430, 474449, 474474, 474701, 474728, 474798, 474805, 474815, 474900,
474924, 474976, 474995, 475012, 475080, 475141, 475177, 475288, 475343, 475445, 475522, 475711, 475805, 475861, 475877, 476024, 476077, 476100, 476240, 476241, 476341, 476432, 476507, 476549, 476563,
476582, 476602, 476612, 476797, 476813, 476906, 477133, 477180, 477249, 477260, 477440, 478032, 478206, 478325, 478336, 478392, 478415, 478489, 478504, 478600, 478722, 478723, 478729, 478733, 478789,
478965, 479073, 479273, 479286, 479309, 479410, 479481, 479482, 479492, 479493, 479513, 479523, 479607, 479631, 479664, 479715, 479765, 479767, 479780, 479795, 479809, 479889, 479934, 479935, 479983,
480033, 480191, 480278, 480374, 480386, 480442, 480516, 480566, 480585, 480836, 480841, 480895, 481016, 481073, 481074, 481104, 481288, 481427, 481608, 481677, 481728, 481736, 481754, 481765, 481876,
481900, 481923, 482066, 482080, 482149, 482208, 482244, 482319, 482439, 482467, 482506, 482680, 482968, 483403, 483455, 483467, 483476, 483522, 483572, 483589, 483601, 483950, 484042, 484096, 484298,
484300, 484316, 484543, 484562, 484581, 484683, 484745, 484825, 484828, 484866, 484870, 484955, 485026, 485078, 485117, 485153, 485156, 485212, 485314, 485341, 485455, 485484, 485504, 485584, 485775,
485817, 485838, 485867, 485941, 486092, 486114, 486132, 486135, 486150, 486166, 486231, 486243, 486488, 486548, 486574, 486580, 486581, 486626, 486742, 486912, 486928, 486968, 486995, 487043, 487101,
487145, 487162, 487168, 487186, 487213, 487242, 487244, 487274, 487366, 487412, 487455, 487523, 487592, 487621, 487623, 487630, 487707, 487751, 487778, 488044, 488089, 488188, 488189, 488208, 488214,
488487, 488588, 488617, 488920, 488990, 489071, 489159, 489252, 489268, 489363, 489491, 489492, 489715, 489753, 489809, 489844, 489866, 489924, 490158, 490236, 490275, 490329, 490384, 490506, 490525,
490642, 490643, 490685, 490695, 490696, 490852, 490963, 491084, 491344, 491777, 491860, 491868, 491936, 491950, 492090, 492093, 492144, 492181, 492186, 492243, 492335, 492343, 492352, 492432, 492561,
492565, 492631, 492708, 492917, 492967, 493034, 493056, 493092, 493171, 493172, 493236, 493361, 493535, 493599, 493600, 493617, 493628, 493720, 493763, 493822, 493857, 493917, 493966, 494223, 494276,
494408, 494425, 494458, 494464, 494573, 494654, 494683, 494684, 494724, 494860, 494980, 495004, 495006, 495015, 495017, 495032, 495060, 495065, 495103, 495116, 495189, 495207, 495212, 495258, 495261,
495305, 495362, 495375, 495398, 495434, 495653, 495668, 495706, 495829, 495834, 495910, 496008, 496013, 496065, 496077, 496342, 496397, 496414, 496421, 496598, 496672, 496681, 496698, 496786, 496860,
496959, 497005, 497080, 497121, 497127, 497377, 497403, 497434, 497454, 497471, 887434, 887477, 887549, 887631, 887716, 887896, 887953, 888176, 888472, 888770, 890140, 890400, 890477, 890682, 890992,
891083, 891106, 891237, 891351, 891613, 891686, 891709, 891892, 891933, 891941, 891956, 891996, 893003, 893381, 893389, 893705, 894207, 894306, 894337, 894625, 894745, 894757, 894946, 895204, 895306,
895358, 895430, 895493, 895527, 895632, 895824, 896089, 896439, 896802, 896803, 896890, 896936, 896961, 897004, 897053, 897453, 897564, 897840, 897850, 897920, 898379, 898581, 898845, 898879, 899434,
899462, 899609, 899799, 899940, 900207, 900241, 900317, 900358, 900380, 900456, 900569, 900634, 900741, 900752, 900854, 901331, 901652, 901667, 902237, 902275, 902410, 902862, 903120, 903252, 903400,
904392, 904987, 905090, 905276, 905482, 905714, 905715, 905722, 905775, 906161, 906322, 906331, 906630, 906687, 906766, 907234, 907308, 907309, 907413, 907436, 907481, 907707, 907804, 907832, 908402,
908904, 908905, 908910, 908965, 909676, 910083, 910311, 910347, 911028, 911955, 912043, 912297, 912387, 912862, 912913, 913071, 913399, 913429, 913565, 913584, 913716, 913877, 913925, 914284, 914323,
914467, 914817, 914824, 915061, 915127, 915150, 915162, 915426, 915597, 915763, 915837, 915932, 916092, 916102, 916302, 916329, 916491, 916558, 916754, 916963, 917091, 917507, 918249, 918479, 918493,
918672, 918705, 918809, 918880, 919109, 919118, 919202, 919203, 919381, 919388, 919720, 919885, 919886, 919991, 920075, 920108, 920114, 920156, 920165, 920358, 920412, 920472, 920497, 920538, 920712,
920787, 921178, 921598, 921642, 921783, 921839, 921873, 921977, 921984, 922345, 922573, 922613, 922692, 922697, 922853, 922886, 923061, 923232, 923310, 923318, 923431, 923470, 923569, 923879, 923952,
924005, 924272, 924426, 924595, 924666, 924793, 924811, 924828, 924984, 925019, 925020, 925158, 925191, 925196, 925203, 925269, 925517, 925596, 925635, 925636, 925737, 925799, 925915, 926152, 926334,
926372, 926497, 926602, 926748, 926897, 926945, 927098, 927143, 927238, 927433, 927497, 927641, 927673, 927706, 927772, 927851, 927852, 927861, 927883, 927989, 928019, 928037, 928155, 928277, 928283,
928413, 928436, 928513, 928521, 928725, 928739, 928863, 929022, 929201, 929221, 929405, 929695, 930033, 930287, 930298, 930357, 930580, 930618, 930713, 930741, 930742, 930743, 930770, 930784, 930960,
930961, 931041, 931111, 931324, 931493, 931658, 931711, 931834, 932189, 932314, 932440, 932692, 932747, 932931, 933236, 933377, 933453, 933537, 933554, 933809, 933932, 933974, 934061, 934149, 934434,
934451, 934499, 934616, 934997, 935117, 935139, 935276, 935323, 935395, 935682, 935757, 935973, 936212, 936213, 936275, 936446, 936593, 936607, 936611, 936801, 936837, 936869, 936877, 936910, 937014,
937111, 937220, 937228, 937683, 937812, 937992, 938283, 938374, 938420, 938597, 938605, 938648, 938656, 938764, 938801, 938803, 939008, 939034, 939104, 939118, 939193, 939294, 939512, 939524, 939678,
939716, 939804, 939817, 939867, 939890, 940050, 940129, 940340, 940370, 940561, 940649, 940699, 940724, 940758, 940818, 940852, 941127, 941170, 941187, 941232, 941274, 941522, 941711, 941906, 941931,
942149, 942264, 942354, 942407, 942479, 942533, 942682, 942849, 942928, 943201, 943395, 943448, 943829, 943849, 944000, 944135, 944166, 944204, 944293, 944374, 944436, 944456, 944656, 944745, 944834,
944897, 945147, 945243, 945359, 945393, 945520, 945643, 945849, 945850, 946395, 946487, 946955, 946967, 946994, 947019, 947226, 947382, 947537, 947625, 947750, 947867, 947925, 948089, 948156, 948371,
948474, 948486, 948666, 948737, 948744, 948916, 948917, 948918, 948919, 948921, 948922, 948923, 948939, 949037, 949066, 949110, 949141, 949199, 949280, 949350, 949390, 949394, 949697, 949711, 949753,
949768, 949817, 950094, 950416, 950440, 950504, 950940, 950944, 951023, 951082, 951276, 951498, 952059, 952060, 952134, 952171, 952182, 952201, 952219, 952224, 952316, 952328, 952370, 952584
